Organism: Dissulfuribacter thermophilus. Proteins placed by automatic annotation (unreviewed entries).

Sub-pathway: D-glyceraldehyde 3-phosphate and glycerone phosphate from D-glucose
Step 2 of 4: glucose-6-phosphate isomerase (EC 5.3.1.9). Genes: pgi (DBT_1617, A0A1B9F5T6)
  alpha-D-glucose 6-phosphate = beta-D-fructose 6-phosphate [RHEA:11816]
Step 3 of 4: 6-phosphofructokinase (EC 2.7.1.11); diphosphate--fructose-6-phosphate 1-phosphotransferase (EC 2.7.1.90). Genes: pfkA (DBT_0311, A0A1B9F9F3)
  beta-D-fructose 6-phosphate + ATP = beta-D-fructose 1,6-bisphosphate + ADP + H(+) [RHEA:16109]
  beta-D-fructose 6-phosphate + diphosphate = beta-D-fructose 1,6-bisphosphate + phosphate + H(+) [RHEA:13613]

Sub-pathway: D-glyceraldehyde 3-phosphate from glycerone phosphate
Step 1 of 1: triose-phosphate isomerase (EC 5.3.1.1). Genes: tpiA (DBT_2102, A0A1B9F3Q7)
  D-glyceraldehyde 3-phosphate = dihydroxyacetone phosphate [RHEA:18585]

Sub-pathway: pyruvate from D-glyceraldehyde 3-phosphate
Step 2 of 5: phosphoglycerate kinase (EC 2.7.2.3). Genes: pgk (DBT_2101, A0A1B9F3P6)
  (2R)-3-phosphoglycerate + ATP = (2R)-3-phospho-glyceroyl phosphate + ADP [RHEA:14801]
Step 3 of 5: phosphoglycerate mutase (2,3-diphosphoglycerate-dependent) (EC 5.4.2.11); phosphoglycerate mutase (2,3-diphosphoglycerate-independent) (EC 5.4.2.12). Genes: gpmI (DBT_0852, A0A1B9F7L5)
  (2R)-2-phosphoglycerate = (2R)-3-phosphoglycerate [RHEA:15901]
Step 4 of 5: phosphopyruvate hydratase (EC 4.2.1.11). Genes: eno (DBT_2235, A0A1B9F365)
  (2R)-2-phosphoglycerate = phosphoenolpyruvate + H2O [RHEA:10164]

Pathway: glycolysis (carbohydrate degradation) in Dissulfuribacter thermophilus.
